Adenosylcobalamin biosynthesis in Acidithrix ferrooxidans

Class: Cofactor biosynthesis. Proteins placed by automatic annotation (unreviewed entries).

Sub-pathway: cob(II)yrinate a,c-diamide from sirohydrochlorin (anaerobic route)
Step 6 of 10: cobalt-precorrin-5B (C(1))-methyltransferase (EC 2.1.1.195). Genes: cbiD (AXFE_10080, A0A0D8HK31)
  Co-precorrin-5B + S-adenosyl-L-methionine = Co-precorrin-6A + S-adenosyl-L-homocysteine [RHEA:26285]

Sub-pathway: adenosylcobalamin from cob(II)yrinate a,c-diamide
Step 2 of 7: corrinoid adenosyltransferase (EC 2.5.1.17). Genes: AXFE_07610 (A0A0D8HKD1)
  2 cob(II)yrinate a,c diamide + reduced [electron-transfer flavoprotein] + 2 ATP = 2 adenosylcob(III)yrinate a,c-diamide + 2 triphosphate + oxidized [electron-transfer flavoprotein] + 3 H(+) [RHEA:11528]
  2 cob(II)alamin + reduced [electron-transfer flavoprotein] + 2 ATP = 2 adenosylcob(III)alamin + 2 triphosphate + oxidized [electron-transfer flavoprotein] + 3 H(+) [RHEA:28671]
Step 5 of 7: adenosylcobinamide-phosphate guanylyltransferase (EC 2.7.7.62); adenosylcobinamide kinase (EC 2.7.1.156). Genes: cobP (AXFE_10010, A0A0D8HJF0)
  adenosylcob(III)inamide phosphate + GTP + H(+) = adenosylcob(III)inamide-GDP + diphosphate [RHEA:22712]
  adenosylcob(III)inamide + ATP = adenosylcob(III)inamide phosphate + ADP + H(+) [RHEA:15769]
  adenosylcob(III)inamide + GTP = adenosylcob(III)inamide phosphate + GDP + H(+) [RHEA:15765]
Step 7 of 7: adenosylcobinamide-GDP ribazoletransferase (EC 2.7.8.26). Genes: cobS (AXFE_10000, A0A0D8HJN5)
  alpha-ribazole 5'-phosphate + adenosylcob(III)inamide-GDP = adenosylcob(III)alamin 5'-phosphate + GMP + H(+) [RHEA:23560]
  alpha-ribazole + adenosylcob(III)inamide-GDP = adenosylcob(III)alamin + GMP + H(+) [RHEA:16049]

Not placed at a step:
Other members. Genes: cbiB (AXFE_09990, A0A0D8HJH6), cbiL (AXFE_10040, A0A0D8HJI0), cobL (AXFE_10090, A0A0D8HJI5), cbiH (AXFE_10100, A0A0D8HJP6), cobQ2 (AXFE_09970, A0A0D8HLW5), cobH (AXFE_10120, A0A0D8HLY2)
